MapMan bin: Protein homeostasis > proteolysis > metallopeptidase activities > M3-class metalloprotease
Species: Zostera marina
Database: MapMan bin assignment (PLAZA 5.0)
Identifier: 19.4.5.1
Parent bin: Protein homeostasis > proteolysis > metallopeptidase activities

Genes assigned to this bin (3):
- Zosma04g02380
- Zosma04g15870
- Zosma06g20910
